A KEGG organism pathway
Organism: Crotalus tigris (Tiger rattlesnake) (Eukaryotes > Animals > Reptiles > Squamata)
Derived from the reference map by orthology, which does not show that the pathway is active here.

## Interactions and regulation (reference wiring, genes placed by orthology)
  The complex of NOTCH3 + JAG1 induces expression of CCND1.
  APELA activates APLNR/120303235 [APLNR].
  APELA represses expression of TGFBR1 and SERPINE1.
  APLNR/120303235 [APLNR] binds GNAI3 group (GNAI3, GNAI2, GNB1, GNB2, GNB3, GNB4, GNB5, GNG2, GNG3, GNG4, GNG5, GNG7, GNG8, GNG10, GNG12, GNG13, GNGT2, 120299803 [GNAI], 120312374 [GNG11]), GNB1 group (GNB1, GNB2, GNB3, GNB4, GNB5, GNG2, GNG3, GNG4, GNG5, GNG7, GNG8, GNG10, GNG12, GNG13, GNGT2, 120316041 [GNAQ], 120312374 [GNG11]) and GNA13 group (GNA13, GNB1, GNB2, GNB3, GNB4, GNB5, GNG2, GNG3, GNG4, GNG5, GNG7, GNG8, GNG10, GNG12, GNG13, GNGT2, 120312374 [GNG11]).
  APLNR/120303235 [APLNR] indirectly induces expression of PIK3C3/PIK3R4.
  GNAI3 group activates PIK3CG/PIK3R5/PIK3R6 and PRKCE.
  GNAI3 group inhibits ADCY1 group (ADCY1, ADCY2, ADCY3, ADCY4, ADCY5, ADCY6, ADCY7, ADCY8, ADCY9, ADCY10).
  PRKCE activates HRAS group (HRAS, KRAS, NRAS, RRAS2, RRAS, MRAS, 120304533 [KRAS]), SLC9A1 and MYLK4 group (MYLK4, MYLK3, MYLK2, 120317501 [MYLK]).
  MYLK4 group activates MYL2/MYL3/MYL4 by phosphorylation.
  HRAS group activates RAF1.
  RAF1 activates MAP2K1/MAP2K2 by phosphorylation.
  MAP2K1/MAP2K2 activates MAPK1/120304407 [ERK] by phosphorylation.
  MAPK1/120304407 [ERK] activates RPS6KB2/RPS6KB1 by phosphorylation.
  MAPK1/120304407 [ERK] activates SLC9A1.
  RPS6KB2/RPS6KB1 activates RPS6.
  ADCY1 group activates 3',5'-Cyclic AMP.
  3',5'-Cyclic AMP activates PRKACB/120309375 [PKA].
  PRKACB/120309375 [PKA] activates LIPE by phosphorylation.
  PIK3CG/PIK3R5/PIK3R6 acts indirectly on AKT1/AKT2/AKT3 (phosphorylation).
  AKT1/AKT2/AKT3 activates NOS1/NOS2/NOS3, MAPK1/120304407 [ERK] and PDE3B by phosphorylation.
  AKT1/AKT2/AKT3 indirectly activates MTOR.
  NOS1/NOS2/NOS3 activates Nitric oxide.
  MTOR activates RPS6KB2/RPS6KB1 by phosphorylation.
  MAPK1/120304407 [ERK] activates RPS6KB2/RPS6KB1.
  MAPK1/120304407 [ERK] induces expression of EGR1 and JAG1.
  JAG1 binds NOTCH3.
  EGR1 induces expression of SPP1.
  PDE3B inhibits 3',5'-Cyclic AMP.
  GNB1 group activates PRKAA2 group (PRKAA2, PRKAA1, PRKAB2, PRKAB1, PRKAG1, PRKAG2, PRKAG3), HRAS group and PLCB2 group (PLCB2, PLCB4, PLCB1, PLCB3).
  PLCB2 group activates D-myo-Inositol 1,4,5-trisphosphate and Diacylglycerol.
  Diacylglycerol activates PRKCE.
  D-myo-Inositol 1,4,5-trisphosphate activates ITPR1/ITPR2/ITPR3 and RYR1/RYR2/RYR3.
  RYR1/RYR2/RYR3 activates Calcium cation.
  Calcium cation activates CALM2 group (CALM2, CALM3, CALM1, CALML6, CALML4, 120317093 [CALM]).
  CALM2 group activates MYLK4 group and NOS1/NOS2/NOS3.
  PRKAA2 group induces expression of PLIN1.
  PRKAA2 group indirectly induces expression of PPARGC1A and KLF2.
  PRKAA2 group indirectly represses expression of SPHK1/SPHK2.
  PPARGC1A induces expression of NRF1 and TFAM.
  KLF2 induces expression of NOS1/NOS2/NOS3.
  SPHK1/SPHK2 activates Sphingosine 1-phosphate.
  PIK3C3/PIK3R4 binds BECN1.
  BECN1 activates MAP1LC3B group (MAP1LC3B, MAP1LC3A, MAP1LC3C, 120312188 [MAP1LC], 120316962 [MAP1LC]).
  GNA13 group indirectly activates CAMK4/120310720 [CAMK4].
  CAMK4/120310720 [CAMK4] inhibits HDAC4/HDAC5 by phosphorylation.
  HDAC4/HDAC5 represses expression of MEF2A group (MEF2A, MEF2B, MEF2C, MEF2D).
  MEF2A group induces expression of KLF2.
  TGFBR1 activates SMAD3/120317890 [SMAD2].
  SMAD3/120317890 [SMAD2] binds SMAD4.
  SERPINE1 inhibits PLAT.
  PLAT inhibits Fibrin.
  The complex of SMAD4 + SMAD3/120317890 [SMAD2] induces expression of SPHK1/SPHK2, ACTA2 and CCN2/120304135 [CTGF].
  The complex of SMAD4 + SMAD3/120317890 [SMAD2] represses expression of 120302502 [CDH1].
  AGTR1 activates SERPINE1.

## Genes
  MYLK4 (120297265): myosin light chain kinase family member 4 isoform X1 [K00907; EC 2.7.11.18]
  MYLK3 (120312141): myosin light chain kinase 3 isoform X1 [K00907; EC 2.7.11.18]
  MYLK2 (120317336): myosin light chain kinase 2, skeletal\/cardiac muscle [K00907; EC 2.7.11.18]
  120317501: myosin light chain kinase, smooth muscle-like isoform X1 [K00907; EC 2.7.11.18]
  PIK3C3 (120316657): phosphatidylinositol 3-kinase catalytic subunit type 3 isoform X1 [K00914; EC 2.7.1.137]
  PLAT (120318800): tissue-type plasminogen activator [K01343; EC 3.4.21.68]
  CALM2 (120299563): calmodulin-2 [K02183]
  CALM3 (120299854): calmodulin-3 [K02183]
  CALM1 (120309567): calmodulin-1 [K02183]
  120317093: calmodulin-1-like [K02183]
  CALML6 (120319244): calmodulin-like protein 6 [K02183]
  CALML4 (120320134): calmodulin-like protein 4 [K02183]
  HRAS (120302590): GTPase HRas [K02833]
  RPS6 (120297136): small subunit ribosomal protein S6e [K02991]
  SERPINE1 (120299749): plasminogen activator inhibitor 1 [K03982]
  AGTR1 (120313107): type-1 angiotensin II receptor [K04166]
  120303235: apelin receptor [K04174]
  APLNR (120307010): apelin receptor [K04174]
  PRKACB (120297855): cAMP-dependent protein kinase catalytic subunit beta isoform X1 [K04345; EC 2.7.11.11]
  120309375: cAMP-dependent protein kinase catalytic subunit alpha-like [K04345; EC 2.7.11.11]
  GNG12 (120301612): guanine nucleotide-binding protein G(I)/G(S)/G(O) subunit gamma-12 [K04347]
  RAF1 (120307629): RAF proto-oncogene serine/threonine-protein kinase isoform X1 [K04366; EC 2.7.11.1]
  MAP2K1 (120320137): dual specificity mitogen-activated protein kinase kinase 1 [K04368; EC 2.7.12.2]
  MAP2K2 (120305410): dual specificity mitogen-activated protein kinase kinase 2 [K04369; EC 2.7.12.2]
  MAPK1 (120303124): mitogen-activated protein kinase 1 [K04371; EC 2.7.11.24]
  120304407: mitogen-activated protein kinase 1-like [K04371; EC 2.7.11.24]
  MEF2C (120300244): myocyte-specific enhancer factor 2C isoform X1 [K04454]
  AKT1 (120312169): RAC-alpha serine/threonine-protein kinase isoform X1 [K04456; EC 2.7.11.1]
  AKT2 (120316371): RAC-beta serine/threonine-protein kinase isoform X1 [K04456; EC 2.7.11.1]
  AKT3 (120318620): RAC-gamma serine/threonine-protein kinase isoform X1 [K04456; EC 2.7.11.1]
  120317890: mothers against decapentaplegic homolog 2 [K04500]
  SMAD4 (120296769): mothers against decapentaplegic homolog 4 isoform X1 [K04501]
  CCND1 (120316170): G1/S-specific cyclin-D1 isoform X1 [K04503]
  GNB1 (120319242): guanine nucleotide-binding protein G(I)/G(S)/G(T) subunit beta-1 [K04536]
  GNB2 (120299730): guanine nucleotide-binding protein G(I)/G(S)/G(T) subunit beta-2 [K04537]
  GNB4 (120313484): guanine nucleotide-binding protein subunit beta-4 [K04538]
  GNB5 (120306399): guanine nucleotide-binding protein subunit beta-5 [K04539]
  GNG3 (120317208): guanine nucleotide-binding protein G(I)/G(S)/G(O) subunit gamma-3 [K04540]
  GNG4 (120312351): guanine nucleotide-binding protein G(I)/G(S)/G(O) subunit gamma-4 [K04541]
  GNG5 (120297868): guanine nucleotide-binding protein G(I)/G(S)/G(O) subunit gamma-5 [K04542]
  GNG7 (120299502): guanine nucleotide-binding protein G(I)/G(S)/G(O) subunit gamma-7 [K04543]
  GNG8 (120299843): guanine nucleotide-binding protein G(I)/G(S)/G(O) subunit gamma-8 [K04544]
  GNG10 (120301568): guanine nucleotide-binding protein G(I)/G(S)/G(O) subunit gamma-10 [K04545]
  120312374: guanine nucleotide-binding protein G(I)/G(S)/G(O) subunit gamma-11 [K04546]
  GNG13 (120320304): guanine nucleotide-binding protein G(I)/G(S)/G(O) subunit gamma-13 [K04547]
  GNGT2 (120303522): guanine nucleotide-binding protein G(I)/G(S)/G(O) subunit gamma-T2 [K04549]
  GNAI3 (120298914): guanine nucleotide-binding protein G(i) subunit alpha [K04630]
  120299803: guanine nucleotide-binding protein G(i) subunit alpha-1 [K04630]
  GNAI2 (120303834): guanine nucleotide-binding protein G(i) subunit alpha-2 isoform X1 [K04630]
  120316041: guanine nucleotide-binding protein G(q) subunit alpha [K04634]
  GNA13 (120300037): guanine nucleotide-binding protein subunit alpha-13 [K04639]
  TGFBR1 (120310061): TGF-beta receptor type-1 isoform X1 [K04674; EC 2.7.11.30]
  RPS6KB2 (120306946): ribosomal protein S6 kinase beta-2 [K04688; EC 2.7.11.1]
  RPS6KB1 (120310973): ribosomal protein S6 kinase beta-1 [K04688; EC 2.7.11.1]
  SPHK1 (120301159): sphingosine kinase 1 isoform X1 [K04718; EC 2.7.1.91]
  SPHK2 (120304439): sphingosine kinase 2 [K04718; EC 2.7.1.91]
  ITPR1 (120304039): inositol 1,4,5-trisphosphate receptor type 1 isoform X1 [K04958]
  ITPR2 (120314459): inositol 1,4,5-triphosphate receptor type 2 [K04959]
  ITPR3 (120299035): inositol 1,4,5-triphosphate receptor type 3 [K04960]
  RYR1 (120319895): ryanodine receptor 1 [K04961]
  RYR2 (120318826): ryanodine receptor 2 isoform X1 [K04962]
  RYR3 (120307182): ryanodine receptor 3 [K04963]
  120302502: B-cadherin-like [K05689]
  SLC9A1 (120304097): sodium/hydrogen exchanger 1 isoform X1 [K05742]
  SLC8A1 (120297837): sodium/calcium exchanger 1 isoform X1 [K05849]
  SLC8A3 (120304181): sodium/calcium exchanger 3 isoform X1 [K05849]
  120317178: sodium/calcium exchanger 1-like [K05849]
  SLC8A2 (120319861): sodium/calcium exchanger 2 [K05849]
  PLCB2 (120307675): 1-phosphatidylinositol 4,5-bisphosphate phosphodiesterase beta-2 [K05858; EC 3.1.4.11]
  PLCB4 (120315294): 1-phosphatidylinositol 4,5-bisphosphate phosphodiesterase beta-4 isoform X1 [K05858; EC 3.1.4.11]
  PLCB1 (120315307): 1-phosphatidylinositol 4,5-bisphosphate phosphodiesterase beta-1 isoform X1 [K05858; EC 3.1.4.11]
  PLCB3 (120317177): 1-phosphatidylinositol 4,5-bisphosphate phosphodiesterase beta-3 [K05858; EC 3.1.4.11]
  120310720: calcium\/calmodulin-dependent protein kinase type IV-like [K05869; EC 2.7.11.17]
  CAMK4 (120318077): calcium\/calmodulin-dependent protein kinase type IV isoform X1 [K05869; EC 2.7.11.17]
  JAG1 (120315291): protein jagged-1 [K06052]
  SPP1 (120316052): osteopontin [K06250]
  CCN2 (120299357): connective tissue growth factor (insulin-like growth factor-binding protein 8) [K06827]
  120304135: connective tissue growth factor (insulin-like growth factor-binding protein 8) [K06827]
  LIPE (120312011): hormone-sensitive lipase isoform X1 [K07188; EC 3.1.1.79]
  PRKAA2 (120297379): 5'-AMP-activated protein kinase catalytic subunit alpha-2 [K07198; EC 2.7.11.31]
  PRKAA1 (120302837): 5'-AMP-activated protein kinase catalytic subunit alpha-1 isoform X1 [K07198; EC 2.7.11.31]
  PRKAB2 (120300204): 5'-AMP-activated protein kinase, regulatory beta subunit [K07199]
  PRKAB1 (120303281): 5'-AMP-activated protein kinase, regulatory beta subunit [K07199]
  PRKAG1 (120300562): 5'-AMP-activated protein kinase, regulatory gamma subunit [K07200]
  PRKAG2 (120310216): 5'-AMP-activated protein kinase, regulatory gamma subunit [K07200]
  PRKAG3 (120318340): 5'-AMP-activated protein kinase, regulatory gamma subunit [K07200]
  PPARGC1A (120304875): alpha peroxisome proliferator-activated receptor gamma coactivator 1-alpha [K07202]
  MTOR (120319057): serine/threonine-protein kinase mTOR isoform X1 [K07203; EC 2.7.11.1]
  GNB3 (120306100): guanine nucleotide-binding protein G(I)/G(S)/G(T) subunit beta-3 [K07825]
  GNG2 (120297836): guanine nucleotide-binding protein G(I)/G(S)/G(O) subunit gamma-2 [K07826]
  120304533: GTPase KRas [K07827]
  KRAS (120309804): GTPase KRas isoform X1 [K07827]
  NRAS (120314134): GTPase NRas [K07828]
  RRAS2 (120308479): ras-related protein R-Ras2 [K07830]
  RRAS (120313697): ras-related protein R-Ras isoform X1 [K07830]
  MRAS (120297109): ras-related protein M-Ras isoform X1 [K07831]
  ADCY1 (120312767): adenylate cyclase type 1 isoform X1 [K08041; EC 4.6.1.1]
  ADCY2 (120301698): adenylate cyclase type 2 isoform X1 [K08042; EC 4.6.1.1]
  ADCY3 (120309099): adenylate cyclase type 3 isoform X1 [K08043; EC 4.6.1.1]
  ADCY4 (120314849): adenylate cyclase type 4 isoform X1 [K08044; EC 4.6.1.1]
  ADCY5 (120311904): adenylate cyclase type 5 [K08045; EC 4.6.1.1]
  ADCY6 (120302331): adenylate cyclase type 6 isoform X1 [K08046; EC 4.6.1.1]
  ADCY7 (120312119): adenylate cyclase type 7 isoform X1 [K08047; EC 4.6.1.1]
  ADCY8 (120304822): adenylate cyclase type 8 isoform X1 [K08048; EC 4.6.1.1]
  ADCY9 (120315776): adenylate cyclase type 9 [K08049; EC 4.6.1.1]
  PIK3R4 (120304994): phosphoinositide 3-kinase regulatory subunit 4 isoform X1 [K08333; EC 2.7.11.1]
  BECN1 (120301017): beclin-1 [K08334]
  PLIN1 (120315088): perilipin-1 [K08768]
  EGR1 (120304009): early growth response protein 1 [K09203]
  MEF2A (120315118): myocyte-specific enhancer factor 2A isoform X1 [K09260]
  MEF2B (120296832): myocyte-specific enhancer factor 2B isoform X1 [K09261]
  MEF2D (120319599): myocyte-specific enhancer factor 2D isoform X1 [K09262]
  MYL2 (120316716): myosin regulatory light chain 2, ventricular/cardiac muscle isoform [K10351]
  MAP1LC3B (120296703): microtubule-associated proteins 1A/1B light chain 3B isoform X1 [K10435]
  MAP1LC3A (120299156): microtubule-associated proteins 1A/1B light chain 3A isoform X1 [K10435]
  MAP1LC3C (120310570): microtubule-associated proteins 1A/1B light chain 3C [K10435]
  120312188: microtubule-associated proteins 1A\/1B light chain 3A-like isoform X1 [K10435]
  120316962: microtubule-associated proteins 1A\/1B light chain 3C-like isoform X1 [K10435]
  ADCY10 (120300303): LOW QUALITY PROTEIN: adenylate cyclase type 10 [K11265; EC 4.6.1.1]
  HDAC4 (120299056): histone deacetylase 4 isoform X1 [K11406; EC 3.5.1.98]
  HDAC5 (120313692): histone deacetylase 5 isoform X1 [K11406; EC 3.5.1.98]
  TFAM (120319084): transcription factor A, mitochondrial [K11830]
  NRF1 (120308979): nuclear respiratory factor 1 [K11831]
  ACTA2 (120304889): actin, aortic smooth muscle [K12313]
  MYL3 (120318044): myosin light chain 3 [K12749]
  MYL4 (120315199): myosin light chain 4 [K12750]
  NOS1 (120303216): nitric oxide synthase, brain isoform X1 [K13240; EC 1.14.13.39]
  NOS2 (120307132): nitric oxide synthase, inducible isoform X1 [K13241; EC 1.14.13.39]
  NOS3 (120320267): nitric oxide synthase, endothelial [K13242; EC 1.14.13.39]
  PDE3B (120308483): cGMP-inhibited 3',5'-cyclic phosphodiesterase B [K13296; EC 3.1.4.17]
  KLF2 (120305961): Krueppel-like factor 2 [K17845]
  PRKCE (120309857): protein kinase C epsilon type isoform X1 [K18050; EC 2.7.11.13]
  NOTCH3 (120315350): Notch 3 [K20995]
  PIK3CG (120313008): phosphatidylinositol 4,5-bisphosphate 3-kinase catalytic subunit gamma isoform isoform X1 [K21289; EC 2.7.1.153]
  PIK3R5 (120313314): phosphoinositide 3-kinase regulatory subunit 5 [K21290]
  PIK3R6 (120313315): phosphoinositide 3-kinase regulatory subunit 6 isoform X1 [K21290]
  SMAD3 (120320154): mothers against decapentaplegic homolog 3 [K23605]
  APELA (120309825): apelin receptor early endogenous ligand [K25355]

The pathway described above: Apelin signaling pathway - Crotalus tigris (Tiger rattlesnake)
KEGG pathway ctig04371
Class: Environmental Information Processing > Signal transduction
